Protein modification > dephosphorylation > tyrosine protein phosphatase (PTP) superfamily > dual-specificity phosphatase families > MAP-kinase phosphatase
Ostreococcus lucimarinus, MapMan bin assignment (Mercator4 X4, Ensembl Plants 39)

Identifier: 18.10.2.2.2
Parent bin: Protein modification > dephosphorylation > tyrosine protein phosphatase (PTP) superfamily > dual-specificity phosphatase families

Genes assigned to this bin (1):
- OSTLU_7942 (hypothetical protein)
